Lipid metabolism > phytosterol biosynthesis > phytosterol C4-demethylation complex > scaffold protein component ERG28
Populus trichocarpa, MapMan bin assignment (PLAZA 5.0)

Identifier: 5.5.2.5
Parent bin: Lipid metabolism > phytosterol biosynthesis > phytosterol C4-demethylation complex

Genes assigned to this bin (1):
- LOC7467237 (ergosterol biosynthetic protein 28)
